Cell wall organisation > pectin > rhamnogalacturonan I > modification and degradation > alpha-L-arabinofuranosidase activities > bifunctional alpha-L-arabinofuranosidase and beta-D-xylosidase (ASD)
Phyllostachys edulis, MapMan bin assignment (PLAZA 5.0)

Identifier: 21.3.2.2.4.1
Parent bin: Cell wall organisation > pectin > rhamnogalacturonan I > modification and degradation > alpha-L-arabinofuranosidase activities

Genes assigned to this bin (7):
PH02Gene23576 PH02Gene39410 PH02Gene41991 PH02Gene28123 PH02Gene28121 PH02Gene28662 PH02Gene18103
